Lipids in Algoriphagus alkaliphilus DSM 22703
Subsystem of EMBL GEMs Algoriphagus alkaliphilus DSM 22703, a genome-scale metabolic model of Algoriphagus alkaliphilus DSM 22703. It holds 6 reactions and 5 genes.
The model file names no subsystems; reactions are grouped by the subsystem or pathway that their identifiers have in BiGG, VMH, KEGG or MetaCyc, so a group may be only a fragment of its pathway.

reaction | equation | compartment | EC | gene rule | PMID
ACACT5r_1: Acetyl CoA C acyltransferase  decanoyl CoA | Acetyl-CoA + Decanoyl CoA <=> 3-Oxododecanoyl-CoA + CoA | cytosol | 2.3.1.16 | WP_092728117.1 | -
ACACT6r_1: Acetyl CoA C acyltransferase  dodecanoyl CoA | Acetyl-CoA + Dodecanoyl CoA n C120CoA <=> 3-Oxotetradecanoyl-CoA + CoA | cytosol | - | WP_092728117.1 | -
ACOAD20: Acyl CoA dehydrogenase  2 methylbutnoyl CoA | O2 + 2 2-Methylbutanoyl-CoA => 2 H2O + 2 Trans-2-Methylbut-2-enoyl-CoA | cytosol | 1.3.99.2 | WP_092728115.1 or WP_092729651.1 | -
ACOAD4_1: Acyl CoA dehydrogenase  decanoyl CoA | NAD+ + Decanoyl CoA <=> Trans-Dec-2-enoyl-CoA + H+ + NADH | cytosol | 1.1.1, 1.3.99.3 | WP_092729651.1 or WP_092730368.1 | -
ACOAD5_1: Acyl CoA dehydrogenase  dodecanoyl CoA | NAD+ + Dodecanoyl CoA n C120CoA <=> H+ + NADH + Trans Dodec 2 enoyl CoA | cytosol | - | WP_092729651.1 or WP_092730368.1 | -
HACOADr: 3 hydroxyacyl CoA dehydrogenase | NAD+ + 3-Hydroxy-2-methylpropanoate => H+ + NADH + S Methylmalonate semialdehyde | cytosol | - | WP_092728119.1 | -